EMBL GEMs Hyunsoonleella jejuensis DSM 21035, a genome-scale metabolic model of Hyunsoonleella jejuensis DSM 21035: subsystems with one or two reactions
The model file names no subsystems; reactions are grouped by the subsystem or pathway that their identifiers have in BiGG, VMH, KEGG or MetaCyc, so a group may be only a fragment of its pathway.

1. 2 succinyl 6 hydroxy 2 4 cyclohexadiene 1 carboxylate synthase, EC 2.2.1.9, 2.5.1.64, 4.1.1.71
   2-Oxoglutarate + H+ + Isochorismate → 2-Succinyl-6-hydroxy-2,4-cyclohexadiene-1-carboxylate + CO2 + Pyruvate  (cytosol)
   Genes: WP_092580664.1
Subsystem: Ubiquinone and other terpenoid-quinone biosynthesis

1. 3 Hydroxyacyl ACPCoA Transacylase
   (R)-3-Hydroxyhexanoyl-[acyl-carrier protein] + CoA ⇌ Acyl carrier protein + (R)-Hydroxyhexanoyl-CoA  (cytosol)
2. 3R  3 Hydroxyacyl CoANADP oxidoreductase, EC 1.1.1.36
   3-Oxohexanoyl-CoA + H+ + NADPH ⇌ NADP+ + (R)-Hydroxyhexanoyl-CoA  (cytosol)
Subsystem: PHAs Metabolism

1. Phosphoacetylglucosamine mutase, EC 5.4.2.3
   N-Acetyl-D-glucosamine 6-phosphate ⇌ N-Acetyl-D-glucosamine 1-phosphate  (cytosol)
Subsystem: Aminosugars metabolism

1. Acetolactate decarboxylase, EC 4.1.1.5
   (S)-2-Acetolactate + H+ → CO2 + R Acetoin  (cytosol)
   Genes: WP_092579663.1
Subsystem: Carbohydrate Metabolism

1. Acyl-CoA dehydrogenase (butanoyl-CoA), EC 1.3.99.2
   Crotonoyl-CoA + H+ + NADH → Butanoyl-CoA + NAD+  (cytosol)
   Genes: WP_092577113.1 or WP_092579246.1 or WP_092580039.1
2. Acyl-CoA dehydrogenase (hexanoyl-CoA), EC 1.3.1.44
   H+ + Trans-Hex-2-enoyl-CoA + NADH → Hexanoyl-CoA (n-C6:0CoA) + NAD+  (cytosol)
   Genes: WP_092579246.1
Subsystem: Fatty Acid Degradation

1. Acetoin dehydrogenase, EC 1.1.1.303
   NAD+ + R Acetoin → H+ + NADH + Diacetyl  (cytosol)
   Genes: WP_092580267.1
2. HCO3 equilibration reaction, EC 4.2.1.1
   CO2 + H2O ⇌ H+ + Bicarbonate  (cytosol)
   Genes: WP_092574905.1 or WP_092574907.1 or WP_092578134.1 (can also be spontaneous)
Subsystem: Butanoate metabolism

1. Adenylate kinase (d form)
   DAMP + DATP ⇌ 2 DADP  (cytosol)
   Genes: WP_092579320.1
2. Sulfate adenylyltransferase, EC 2.7.7.4
   ATP + H+ + Sulfate → Adenosine 5'-phosphosulfate + Diphosphate  (cytosol)
   Genes: WP_092576050.1 and WP_092576053.1
Subsystem: Nucleotides

1. Phosphoribosylaminoimidazole carboxylase, EC 4.1.1.21
   5-amino-1-(5-phospho-D-ribosyl)imidazole + CO2 ⇌ 5-amino-1-(5-phospho-D-ribosyl)imidazole-4-carboxylate + H+  (cytosol)
   Genes: WP_092579316.1 and WP_092579318.1
Subsystem: IMP Biosynthesis

1. L-alanine dehydrogenase, EC 1.4.1.1
   L-Alanine + H2O + NAD+ → H+ + NADH + Ammonium + Pyruvate  (cytosol)
   Genes: WP_092574156.1 or WP_092578476.1
2. PUTA3, EC 1.2.1.88
   L-Glutamate 5-semialdehyde + H2O + NAD+ → L-Glutamate + 2 H+ + NADH  (cytosol)
   Genes: WP_092578482.1
Subsystem: Amino Acid Metabolism

1. Alcohol dehydrogenase  glycerol  NADP, EC 1.1.1.72
   D-Glyceraldehyde + H+ + NADPH → Glycerol + NADP+  (cytosol)
   Genes: WP_092580342.1
2. D-Glyceraldehyde dehydrogenase, EC 1.2.1.3
   D-Glyceraldehyde + H2O + NAD+ → (R)-Glycerate + 2 H+ + NADH  (cytosol)
   Genes: WP_092580451.1
Subsystem: Glycerolipid metabolism

1. Alcohol dehydrogenase Propanal, EC 1.1.1.202
   H+ + NADH + Propanal ⇌ NAD+ + 1-Propanol  (cytosol)
Subsystem: 1 2 Propanediol Catabolism

1. Peroxidase (multiple substrates), EC 1.11.1.7
   Hydrogen peroxide + Methanol → Formaldehyde + 2 H2O  (cytosol)
   Genes: WP_092580477.1
2. Aldehyde dehydrogenase  formaldehyde  NAD, EC 1.2.1.46
   Formaldehyde + H2O + NAD+ → Formate + 2 H+ + NADH  (cytosol)
   Genes: WP_092580429.1
Subsystem: Redox Metabolism

1. Amylose hydrolysis by alpha-1,4-amylase
   199 H2O + Amylose (n=300 repeat units, alpha-1,4-glc) → 100 D-Glucose + 100 Maltose  (extracellular space)
   Genes: WP_092581021.1
Subsystem: Starch metabolism

1. Anthranilate synthase 2, EC 4.1.3.27
   Chorismate + Ammonium → Anthranilate + H+ + H2O + Pyruvate  (cytosol)
   Genes: WP_092579859.1 and WP_092579861.1
Subsystem: Phenylalanine, tyrosine and tryptophan biosynthesis

1. Cellobiose phosphorylase, EC 2.4.1.20
   Phosphate + Cellobiose ⇌ D-Glucose 1-phosphate + D-Glucose  (cytosol)
   Genes: WP_092579743.1
Subsystem: Cellulose Metabolism

1. Choline sulfate ABC transporter
   ATP [cytosol] + H2O [cytosol] + Choline sulfate [periplasm] → ADP [cytosol] + H+ [cytosol] + Phosphate [cytosol] + Choline sulfate [cytosol]
Subsystem: Transport, ABC system

1. CHOLINE-SULFATASE-RXN, EC 3.1.6.6
   H2O + Choline sulfate → Choline + H+ + Sulfate  (cytosol)
   Genes: WP_092579697.1
Subsystem: Alternate Carbon and Nitrogen source, Amines and Polyamines Metabolism

1. Menauinol oxidase  72 protons
   4 H+ [cytosol] + 0.5 O2 [cytosol] + Menaquinol 7 [cytosol] → H2O [cytosol] + 4 H+ [extracellular space] + Menaquinone 7 [cytosol]
2. NADH dehydrogenase  Menaquinone 7  no proton
   H+ + NADH + Menaquinone 7 → NAD+ + Menaquinol 7  (cytosol)
   Genes: WP_092578075.1
Subsystem: Membrane bioenergetics

1. Deoxyadenosine kinase, EC 2.7.1.76
   ATP + Deoxyadenosine → ADP + DAMP + H+  (cytosol)
   Genes: WP_092573959.1
2. Deoxyguanosine kinase, EC 2.7.1.113, 2.7.1.145, 2.7.1.74
   ATP + Deoxyguanosine → ADP + DGMP + H+  (cytosol)
   Genes: WP_092574016.1
Subsystem: Purine metabolism

1. Dihydrodipicolinate reductase (NADH) reversible, EC 1.3.1.26
   2,3-Dihydrodipicolinate + H+ + NADH ⇌ NAD+ + 2,3,4,5-Tetrahydrodipicolinate  (cytosol)
   Genes: WP_092579471.1
Subsystem: Lysine biosynthesis

1. Dihydroneopterin aldolase
   Dihydroneopterin → Glycolaldehyde + 2 Amino 4 hydroxy 6 hydroxymethyl 7 8 dihydropteridine  (cytosol)
   Genes: WP_092574811.1
Subsystem: Folate biosynthesis

1. DHORD3, EC 1.3.3.1
   (S)-Dihydroorotate + Menaquinone 6 ⇌ Orotate + Menaquinol 6  (cytosol)
   Genes: WP_092576959.1
Subsystem: UTP/CTP de novo Synthesis

1. Decaprenyl synthase, EC 2.5.1.91
   Farnesyl diphosphate + 7 Isopentenyl diphosphate → 7 Diphosphate + All trans Decaprenyl diphosphate  (cytosol)
   Genes: WP_092574199.1
2. Undecaprenyl-diphosphate synthase
   Isopentenyl diphosphate + All trans Decaprenyl diphosphate → Diphosphate + Undecaprenyl diphosphate  (cytosol)
   Genes: WP_092574199.1
Subsystem: Polyprenyl Metabolism

1. Fatty acid  CoA ligase  hexadecanoate, EC 6.2.1.3
   ATP + CoA + Hexadecanoate (n-C16:0) → AMP + Palmitoyl-CoA (n-C16:0CoA) + Diphosphate  (cytosol)
   Genes: WP_092580047.1
2. Fatty acid  CoA ligase  hexadecenoate
   ATP + CoA + Hexadecenoate (n-C16:1) → AMP + Hexadecenoyl-CoA (n-C16:1CoA) + Diphosphate  (cytosol)
Subsystem: Fatty acid activation

1. FAO10
   ATP + 9 CoA + 7 FAD + 8 H2O + 8 NAD+ + Octadecenoate (n-C18:1) → 9 Acetyl-CoA + AMP + 7 FADH2 + 8 H+ + 8 NADH + Diphosphate  (cytosol)
2. Fatty acid oxidation (octadecanoate)
   ATP + 9 CoA + 8 FAD + 8 H2O + 8 NAD+ + Octadecanoate (n-C18:0) → 9 Acetyl-CoA + AMP + 8 FADH2 + 8 H+ + 8 NADH + Diphosphate  (cytosol)
Subsystem: Fatty Acid Metabolism

1. Formate Dehydrogenase(Ferredoxin dependent)
   CO2 + H+ + Ferredoxin (reduced form 4:2) → Formate + Ferredoxin (oxidized form 4:2)  (cytosol)
   Genes: WP_092578891.1
Subsystem: Wood Ljungadhl Pathway

1. Ferredoxin---NADP+ reductase, EC 1.18.1.2
   H+ + NADP+ + 2 Reduced ferredoxin ⇌ NADPH + 2 Oxidized ferredoxin  (cytosol)
Subsystem: Photosynthesis

1. GGLUCT2
   5 L Glutamyl L alanine → L-Alanine + 5-Oxoproline  (cytosol)
Subsystem: Membrane Metabolism

1. Glucan hydrolysis by beta-1,4- and beta-1,3 glucosidase
   3 H2O + Beta-1,3/1,4-glucan (Barley, n=4, Glc beta1->3,4 Glc) → 4 D-Glucose  (cytosol)
   Genes: WP_092574843.1 or WP_092579647.1
2. Glucan hydrolysis by beta-1,4- and beta-1,3 glucosidase
   5 H2O + Beta-1,3/1,4-glucan (Barley, n=6, Glc beta1->3,4 Glc) → 6 D-Glucose  (cytosol)
   Genes: WP_092574843.1 or WP_092579647.1
Subsystem: Glucan Metabolism

1. 4-aminobutyrate/glutamate antiport
   4-Aminobutanoate [cytosol] + L-Glutamate [extracellular space] ⇌ L-Glutamate [cytosol] + 4-Aminobutanoate [extracellular space]
Subsystem: Putative Transporters

1. Glycerate kinase, EC 2.7.1.31
   ATP + (R)-Glycerate → 3-Phospho-D-glycerate + ADP + H+  (cytosol)
   Genes: WP_092575493.1
Subsystem: Glyoxylate Metabolism

1. Glycogen hydrolysis by samylases
   1124 H2O + Glycogen (n=1500 repeat units) (glc alpha 1,4/6 glc) → 750 D-Glucose + 375 Maltose  (extracellular space)
   Genes: WP_092581021.1
Subsystem: Glycogen Metabolism

1. Glyoxalase I; Ni-dependent, EC 4.4.1.5
   (R)-S-Lactoylglutathione ⇌ Reduced glutathione + Methylglyoxal  (cytosol)
Subsystem: Calvin cycle/Pentose phosphate pathway

1. Glutathione peridoxase, EC 1.11.1.9
   2 Reduced glutathione + Hydrogen peroxide → Oxidized glutathione + 2 H2O  (cytosol)
   Genes: WP_092580413.1
2. 5-Oxoproline amidohydrolase (ATP-hydrolysing) (ir), EC 3.5.2.9
   ATP + 2 H2O + 5-Oxoproline → ADP + L-Glutamate + H+ + Phosphate  (cytosol)
Subsystem: Glutathione metabolism

1. Hydroxymethylglutaryl-CoA lyase, EC 4.1.3.4
   Hydroxymethylglutaryl CoA → Acetoacetate + Acetyl-CoA  (cytosol)
   Genes: WP_092576978.1
Subsystem: Terpenoid backbone biosynthesis

1. Ferredoxin NADPH linked hydrogenase
   2 H2 + NADP+ + Ferredoxin (oxidized form 4:2) ⇌ 3 H+ + NADPH + Ferredoxin (reduced form 4:2)  (cytosol)
Subsystem: Energy Metabolism

1. B-ketoacyl synthetase (palmitate, n-C16:0), EC 2.3.1.85
   Acetyl-CoA + 20 H+ + 7 Malonyl-CoA + 14 NADPH → 7 CO2 + 8 CoA + 6 H2O + Hexadecanoate (n-C16:0) + 14 NADP+  (cytosol)
   Genes: WP_092575070.1 and WP_092579306.1
Subsystem: Fatty acid elongation

1. LDH D1
   D-Lactate + Menaquinone 6 → Pyruvate + Menaquinol 6  (cytosol)
   Genes: WP_092581074.1
Subsystem: Respiratory chain

1. Laminaribiase
   H2O + Laminaribiose → 2 D-Glucose  (cytosol)
   Genes: WP_092579647.1
2. Laminarinase (extracellular)
   14 H2O + Laminarin (n=30 repeat units, beta -1,3 glc) → 15 Laminaribiose  (extracellular space)
   Genes: WP_092574843.1
Subsystem: Laminarine Metabolism

1. Myo Inositol 1 phosphate synthase, EC 5.5.1.4
   D-Glucose 6-phosphate → 1D-myo-Inositol 1-phosphate  (cytosol)
Subsystem: Inositol phosphate metabolism

1. Ammomnium proton dissociation
   H+ + Ammonia ⇌ Ammonium  (cytosol)
   Genes: none (spontaneous)
Subsystem: Other

1. Nucleoside-triphosphatase (ATP), EC 3.6.4.9
   ATP + H2O → ADP + H+ + Phosphate  (cytosol)
   Genes: WP_092576133.1 or WP_092579811.1 or WP_092580435.1
2. ATP maintenance requirement, EC 3.6.1.15, 3.6.1.3, 3.6.1.5
   ATP + H2O → ADP + H+ + Phosphate  (cytosol)
   Genes: none (spontaneous)
Subsystem: Biomass and maintenance functions

1. NTRARz
   Nitrate + Reduced thioredoxin → H2O + Nitrite + Oxidized thioredoxin  (cytosol)
   Genes: WP_092580467.1
Subsystem: Nitrite metabolism

1. Pyruvate dehydrogenase (lipoamide), EC 1.2.4.1
   H+ + Pyruvate + Lipoamide → CO2 + S-Acetyldihydrolipoamide  (cytosol)
   Genes: WP_092578074.1
2. Pyruvate dehydrogenase (dihydrolipoamide) reversible, EC 2.3.1.12
   CoA + S-Acetyldihydrolipoamide ⇌ Acetyl-CoA + Dihydrolipoamide  (cytosol)
Subsystem: Gluconeogenesis

1. Propionyl-CoA carboxylase, EC 6.4.1.3
   ATP + Bicarbonate + Propanoyl-CoA → ADP + H+ + (S)-Methylmalonyl-CoA + Phosphate  (cytosol)
   Genes: WP_092580330.1
Subsystem: Propanoate metabolism

1. Polyphosphate kinase
   ATP + Diphosphate → ADP + Inorganic triphosphate  (cytosol)
   Genes: WP_092578236.1 or WP_092581115.1
2. Polyphosphate kinase
   ATP + Phosphate → ADP + Diphosphate  (cytosol)
   Genes: WP_092578236.1 or WP_092581115.1
Subsystem: Respiration

1. Pyridoxine oxidase, EC 1.4.3.5
   O2 + Pyridoxine → Hydrogen peroxide + Pyridoxal  (cytosol)
   Genes: WP_092578213.1 or WP_092580313.1
Subsystem: Vitamin B6 metabolism

1. Pyridoxal oxidase, EC 1.4.3.5
   2 Hydrogen peroxide + Pyridoxamine → 2 H2O + Ammonium + 0.5 O2 + Pyridoxal  (cytosol)
   Genes: WP_092580313.1
Subsystem: Pyridoxine Metabolism

1. RBK Dr, EC 2.7.1.16, 2.7.1.47
   ATP + D-Ribulose → ADP + H+ + D-Ribulose 5-phosphate  (cytosol)
Subsystem: Pentose and glucuronate interconversions

1. L-rhamnose transport via proton symport
   H+ [extracellular space] + L-Rhamnose [extracellular space] → H+ [cytosol] + L-Rhamnose [cytosol]
   Genes: WP_092579737.1
2. D sorbitol dehydrogenase  D fructose producing, EC 1.1.1.15
   NAD+ + D-Sorbitol → D-Fructose + H+ + NADH  (cytosol)
Subsystem: Fructose and mannose metabolism

1. D sorbitol transport in via proton symport
   H+ [extracellular space] + D-Sorbitol [extracellular space] → H+ [cytosol] + D-Sorbitol [cytosol]
   Genes: WP_092579741.1
Subsystem: Secondary transporters

1. Sucrose phosphate synthase, EC 2.4.1.14
   D-Fructose 6-phosphate + UDPglucose → H+ + Sucrose 6-phosphate + UDP  (cytosol)
   Genes: WP_092580033.1
Subsystem: Glycogen and sucrose metabolism

1. Succinate transport via ABC system
   ATP [cytosol] + H2O [cytosol] + Succinate [extracellular space] → ADP [cytosol] + H+ [cytosol] + Phosphate [cytosol] + Succinate [cytosol]
   Genes: WP_092580251.1
Subsystem: SUCC transport

1. Hydrogen peroxide reductase (thioredoxin), EC 1.11.1.16
   Hydrogen peroxide + Reduced thioredoxin → 2 H2O + Oxidized thioredoxin  (cytosol)
   Genes: (WP_092574431.1 and WP_092578544.1) or (WP_092575749.1 and WP_092578544.1) or (WP_092578544.1 and WP_092579865.1)
Subsystem: Cofactor and Prosthetic Group Metabolism